One subsystem of EMBL GEMs Celeribacter marinus IMCC 12053, a genome-scale metabolic model of Celeribacter marinus IMCC 12053: 46 reactions and 40 genes.
The model file names no subsystems; reactions are grouped by the subsystem or pathway that their identifiers have in BiGG, VMH, KEGG or MetaCyc, so a group may be only a fragment of its pathway.

1. 2 Phosphoglycolate transport inout via proton symport
   H+ [extracellular space] + 2-Phosphoglycolate [extracellular space] <-> 2-Phosphoglycolate [cytosol] + H+ [cytosol]

2. 3  AMP transport inout via proton symport
   3'-AMP [extracellular space] + H+ [extracellular space] <-> H+ [cytosol] + 3'-AMP [cytosol]

3. 3  CMP transport in via proton symport
   3'-cmp [extracellular space] + H+ [extracellular space] <-> H+ [cytosol] + 3'-cmp [cytosol]

4. Guanosine 3  phsophate transport inout via proton symport
   3'-GMP [extracellular space] + H+ [extracellular space] <-> H+ [cytosol] + 3'-GMP [cytosol]

5. 3  UMP transport in via proton symport
   3'-UMP [extracellular space] + H+ [extracellular space] <-> H+ [cytosol] + 3'-UMP [cytosol]

6. 4 aminobenzoate extracellular to cytosol
   4-Aminobenzoate [extracellular space] <-> 4-Aminobenzoate [cytosol]

7. L asparagine reversible transport via proton symport
   L-Asparagine [extracellular space] + H+ [extracellular space] <-> L-Asparagine [cytosol] + H+ [cytosol]

8. Cadminum transport out via antiport
   Cadmium [cytosol] + H+ [extracellular space] + Potassium [extracellular space] -> H+ [cytosol] + Potassium [cytosol] + Cadmium [extracellular space]
   Genes: WP_082389046.1

9. Copper export via ATPase, EC 3.6.3.4
   ATP [cytosol] + Cu2+ [cytosol] + H2O [cytosol] -> ADP [cytosol] + H+ [cytosol] + Phosphate [cytosol] + Cu2+ [extracellular space]
   Genes: WP_062220003.1

10. Dodecanoate transport via proton symport
   Dodecanoate (n-C12:0) [periplasm] + H+ [periplasm] -> Dodecanoate (n-C12:0) [cytosol] + H+ [cytosol]

11. Dextrin transport in via proton symport
   H+ [extracellular space] + Dextrin [extracellular space] -> H+ [cytosol] + Dextrin [cytosol]

12. Dihydroxyacetone transport via facilitated diffusion
   Dihydroxyacetone [extracellular space] <-> Dihydroxyacetone [cytosol]

13. 1-deoxy-d-xyluose transport
   1-deoxy-D-xylulose [extracellular space] <-> 1-deoxy-D-xylulose [periplasm]

14. D-fructose transport via PEP:Pyr PTS
   Phosphoenolpyruvate [cytosol] + D-Fructose [extracellular space] -> D-Fructose 1-phosphate [cytosol] + Pyruvate [cytosol]
   Genes: WP_062218284.1

15. D-galactose transport via ABC system, EC 3.6.3.17
   ATP [cytosol] + H2O [cytosol] + D-Galactose [extracellular space] -> ADP [cytosol] + D-Galactose [cytosol] + H+ [cytosol] + Phosphate [cytosol]
   Genes: WP_062219628.1

16. D-galactonate transport via proton symport, reversible
   D-Galactonate [extracellular space] + H+ [extracellular space] <-> D-Galactonate [cytosol] + H+ [cytosol]

17. Galactarate transport in via proton symport
   H+ [extracellular space] + D Galactarate [extracellular space] -> H+ [cytosol] + D Galactarate [cytosol]

18. D-glucose transport via ABC system, EC 3.6.3.17
   ATP [cytosol] + H2O [cytosol] + D-Glucose [extracellular space] -> ADP [cytosol] + D-Glucose [cytosol] + H+ [cytosol] + Phosphate [cytosol]
   Genes: WP_062217026.1 and WP_062219012.1 and WP_062219121.1

19. L-glutamate transport via ABC system, EC 3.6.3.21
   ATP [cytosol] + H2O [cytosol] + L-Glutamate [extracellular space] -> ADP [cytosol] + L-Glutamate [cytosol] + H+ [cytosol] + Phosphate [cytosol]
   Genes: WP_062216862.1 and WP_062220399.1

20. Glycine transport via ABC system
   ATP [cytosol] + H2O [cytosol] + Glycine [periplasm] -> ADP [cytosol] + Glycine [cytosol] + H+ [cytosol] + Phosphate [cytosol]
   Genes: (WP_062220423.1 and WP_062220425.1 and WP_062220426.1 and WP_062220428.1) or (WP_062215374.1 and WP_062215376.1 and WP_062215378.1 and WP_062215380.1 and WP_082389012.1)

21. Glycine betaine transport via proton symport, reversible
   Glycine betaine [extracellular space] + H+ [extracellular space] <-> Glycine betaine [cytosol] + H+ [cytosol]

22. Hexadecanoate transport via proton symport
   H+ [periplasm] + Hexadecanoate (n-C16:0) [periplasm] -> H+ [cytosol] + Hexadecanoate (n-C16:0) [cytosol]

23. Hexanesulfonate transport via ABC system
   ATP [cytosol] + H2O [cytosol] + Hexanesulfonate [extracellular space] -> ADP [cytosol] + H+ [cytosol] + Phosphate [cytosol] + Hexanesulfonate [cytosol]

24. Maltose transport via ABC system, EC 3.6.3.19
   ATP [cytosol] + H2O [cytosol] + Maltose [extracellular space] -> ADP [cytosol] + H+ [cytosol] + Maltose [cytosol] + Phosphate [cytosol]
   Genes: WP_062217026.1 and WP_062219012.1 and WP_062219121.1

25. MALTHPabc
   ATP [cytosol] + H2O [cytosol] + Maltoheptaose [extracellular space] -> ADP [cytosol] + H+ [cytosol] + Maltoheptaose [cytosol] + Phosphate [cytosol]
   Genes: WP_062217026.1 and WP_062219012.1 and WP_062219121.1

26. Mannotetraose transport via ABC transporter
   ATP [cytosol] + H2O [cytosol] + Mannotetraose [extracellular space] -> ADP [cytosol] + H+ [cytosol] + Phosphate [cytosol] + Mannotetraose [cytosol]

27. Magnesium transport in/out via permease (no H+)
   Magnesium [extracellular space] -> Magnesium [cytosol]
   Genes: WP_062216195.1

28. Ammonia ireversible transport (periplasm)
   H+ [periplasm] + Ammonium [periplasm] -> H+ [cytosol] + Ammonium [cytosol]
   Genes: WP_062217582.1

29. Nickel transport via ABC system, EC 3.6.3.24
   ATP [cytosol] + H2O [cytosol] + Nickel [extracellular space] -> ADP [cytosol] + H+ [cytosol] + Nickel [cytosol] + Phosphate [cytosol]

30. O-antigen unit (O5) translocase
   H+ [periplasm] + Undecaprenyl diphosphate galactose-rhamnose-mannose-abequose-acetyl [cytosol] -> H+ [cytosol] + Undecaprenyl diphosphate galactose-rhamnose-mannose-abequose-acetyl [periplasm]

31. O-antigen unit (O5) translocase
   Undecaprenyl diphosphate galactose-rhamnose-mannose-abequose-acetyl [periplasm] -> Undecaprenyl diphosphate galactose-rhamnose-mannose-abequose-acetyl [extracellular space]

32. Octadecanoate transport via proton symport
   H+ [periplasm] + Octadecanoate (n-C18:0) [periplasm] -> H+ [cytosol] + Octadecanoate (n-C18:0) [cytosol]
   Genes: WP_062217595.1

33. Octadecenoate transport via proton symport
   H+ [periplasm] + Octadecenoate (n-C18:1) [periplasm] -> H+ [cytosol] + Octadecenoate (n-C18:1) [cytosol]
   Genes: WP_062217595.1

34. Phosphate transport via ABC system, EC 3.6.3.27
   ATP [cytosol] + H2O [cytosol] + Phosphate [extracellular space] -> ADP [cytosol] + H+ [cytosol] + 2 Phosphate [cytosol]
   Genes: WP_062215358.1 or (WP_062215358.1 and WP_062215360.1 and WP_062215362.1 and WP_062215365.1)

35. D-ribose transport via ABC system, EC 3.6.3.17
   ATP [cytosol] + H2O [cytosol] + D-Ribose [extracellular space] -> ADP [cytosol] + H+ [cytosol] + Phosphate [cytosol] + D-Ribose [cytosol]
   Genes: WP_062217026.1 and WP_062219012.1 and WP_062219121.1

36. L-serine transport via ABC system (periplasm)
   ATP [cytosol] + H2O [cytosol] + L-Serine [periplasm] -> ADP [cytosol] + H+ [cytosol] + Phosphate [cytosol] + L-Serine [cytosol]
   Genes: WP_062215374.1 and WP_062215376.1 and WP_062215378.1 and WP_062215380.1 and WP_082389012.1

37. Sulfate transport in via proton symport
   H+ [extracellular space] + Sulfate [extracellular space] -> H+ [cytosol] + Sulfate [cytosol]
   Genes: WP_062214914.1 or WP_062221328.1

38. Sulfur diffusion
   Sulfur [extracellular space] <-> Sulfur [cytosol]
   Genes: none (spontaneous)

39. Sucrose ABC transporter (periplasm)
   ATP [cytosol] + H2O [cytosol] + Sucrose [periplasm] -> ADP [cytosol] + H+ [cytosol] + Phosphate [cytosol] + Sucrose [cytosol]
   Genes: WP_062215661.1 and WP_062215662.1 and WP_062219012.1 and WP_062220795.1

40. Thiamine transport via ABC system
   ATP [cytosol] + H2O [cytosol] + Thiamin [extracellular space] -> ADP [cytosol] + H+ [cytosol] + Phosphate [cytosol] + Thiamin [cytosol]
   Genes: WP_062218350.1 and WP_062218352.1 and WP_082389069.1

41. Trehalose  transport via ABC system
   ATP [cytosol] + H2O [cytosol] + Trehalose [extracellular space] -> ADP [cytosol] + H+ [cytosol] + Phosphate [cytosol] + Trehalose [cytosol]
   Genes: WP_062217026.1 and WP_062219012.1 and WP_062219121.1

42. Trehalose transport via PEP:Pyr PTS, EC 2.7.1.69
   Phosphoenolpyruvate [cytosol] + Trehalose [extracellular space] -> Pyruvate [cytosol] + Alpha,alpha'-Trehalose 6-phosphate [cytosol]

43. Tetradecanoate transport via proton symport
   H+ [periplasm] + Tetradecanoate (n-C14:0) [periplasm] -> H+ [cytosol] + Tetradecanoate (n-C14:0) [cytosol]

44. Xanthine transport in via proton symport
   H+ [extracellular space] + Xanthine [extracellular space] -> H+ [cytosol] + Xanthine [cytosol]
   Genes: WP_062219884.1

45. D-xylose transport via ABC system
   ATP [cytosol] + H2O [cytosol] + D-Xylose [extracellular space] -> ADP [cytosol] + H+ [cytosol] + Phosphate [cytosol] + D-Xylose [cytosol]
   Genes: (WP_062214862.1 and WP_062220475.1 and WP_082389142.1) or (WP_062214942.1 and WP_062216671.1 and WP_062216674.1) or (WP_062217026.1 and WP_062219012.1 and WP_062219121.1)

46. Zinc transport out via antiport
   Zinc [cytosol] + H+ [extracellular space] + Potassium [extracellular space] -> H+ [cytosol] + Potassium [cytosol] + Zinc [extracellular space]
   Genes: WP_082389046.1

Genes: WP_082389046.1, WP_062220003.1, WP_062218284.1, WP_062219628.1, WP_062217026.1, WP_062219012.1, WP_062219121.1, WP_062216862.1, WP_062220399.1, WP_062220423.1, WP_062220425.1, WP_062220426.1, WP_062220428.1, WP_062215374.1, WP_062215376.1, WP_062215378.1, WP_062215380.1, WP_082389012.1, WP_062216195.1, WP_062217582.1, WP_062217595.1, WP_062215358.1, WP_062215360.1, WP_062215362.1, WP_062215365.1, WP_062214914.1, WP_062221328.1, WP_062215661.1, WP_062215662.1, WP_062220795.1, WP_062218350.1, WP_062218352.1, WP_082389069.1, WP_062219884.1, WP_062214862.1, WP_062220475.1, WP_082389142.1, WP_062214942.1, WP_062216671.1, WP_062216674.1

Subsystem: Transport